# Inositol phosphate metabolism - Caulobacter vibrioides NA1000
KEGG pathway ccs00562
Organism: Caulobacter vibrioides NA1000 (Prokaryotes > Bacteria > Alphaproteobacteria > Caulobacter)
Projected from a reference pathway through KEGG orthologs, so not all of it need apply to this organism.
Class: Metabolism > Carbohydrate metabolism

[Reactions]
1D-myo-Inositol 3-phosphate => myo-Inositol. 1D-myo-Inositol 3-phosphate + H2O <=> myo-Inositol + Orthophosphate (R01187, EC 3.1.3.25). Catalysed by myo-inositol-1(or 4)-monophosphatase: CCNA_00310, CCNA_03378.
Inositol 1-phosphate => myo-Inositol. Inositol 1-phosphate + H2O <=> myo-Inositol + Orthophosphate (R01185, EC 3.1.3.25). Catalysed by myo-inositol-1(or 4)-monophosphatase: CCNA_00310, CCNA_03378.
myo-Inositol 4-phosphate => myo-Inositol. myo-Inositol 4-phosphate + H2O <=> myo-Inositol + Orthophosphate (R01186, EC 3.1.3.25). Catalysed by myo-inositol-1(or 4)-monophosphatase: CCNA_00310, CCNA_03378.
Phytic acid => D-myo-Inositol 1,2,4,5,6-pentakisphosphate. Phytic acid + H2O <=> D-myo-Inositol 1,2,4,5,6-pentakisphosphate + Orthophosphate (R03371, EC 3.1.3.8). Catalysed by 3-phytase: CCNA_01353.
Phytic acid => Inositol 1,2,3,5,6-pentakisphosphate. Phytic acid + H2O <=> Inositol 1,2,3,5,6-pentakisphosphate + Orthophosphate (R03372, EC 3.1.3.26). Catalysed by 4-phytase / acid phosphatase: oppA (CCNA_00576).

[Other genes on the map]
CCNA_03126: non-hemolytic phospholipase
